CTP biosynthesis via salvage pathway in Chaetorhynchus papuensis

Class: Pyrimidine metabolism. Proteins placed by automatic annotation (unreviewed entries).

Sub-pathway: CTP from cytidine
Step 1 of 3: uridine/cytidine kinase (EC 2.7.1.48). Genes: Uck1 (CHAPAP_R02574, A0A7K8IR29), Uck2 (CHAPAP_R02934, A0A7K8JHD5)
  uridine + ATP = UMP + ADP + H(+) [RHEA:16825]
  cytidine + ATP = CMP + ADP + H(+) [RHEA:24674]
Step 1 of 3: uridine/cytidine kinase (EC 2.7.1.48). Genes: Uckl1_0 (CHAPAP_R04936, A0A7K8IZV4)
  cytidine + ATP = CMP + ADP + H(+) [RHEA:24674]
  uridine + ATP = UMP + ADP + H(+) [RHEA:16825]
